Glycerophospholipid metabolism in Novosphingobium chloroacetimidivorans

Class: Membrane lipid metabolism. Proteins placed by automatic annotation (unreviewed entries).

Member: glycerol-3-phosphate dehydrogenase [NAD(P)(+)] (EC 1.1.1.94); glycerol-3-phosphate dehydrogenase (NAD(+)) (EC 1.1.1.8). Genes: gpsA (HNO88_000978, A0A7W7K7J7)
  sn-glycerol 3-phosphate + NAD(+) = dihydroxyacetone phosphate + NADH + H(+) [RHEA:11092]
  sn-glycerol 3-phosphate + NADP(+) = dihydroxyacetone phosphate + NADPH + H(+) [RHEA:11096]
